Propanoyl-CoA degradation in Allopontixanthobacter sediminis

Class: Metabolic intermediate metabolism. Proteins placed by automatic annotation (unreviewed entries).

Sub-pathway: succinyl-CoA from propanoyl-CoA
Step 1 of 3: propionyl-CoA carboxylase (EC 6.4.1.3). Genes: GRI65_05110 (A0A845AWB6)
  propanoyl-CoA + hydrogencarbonate + ATP = (S)-methylmalonyl-CoA + ADP + phosphate + H(+) [RHEA:23720]
